Cell cycle

Organism: Trifolium pratense
Source: Plant Reactome R-TPR-9640670; GO: cell cycle (GO:0007049)

Inferred computationally, by protein orthology, from the curated rice pathway; names of forms and residue numbers follow that pathway's proteins.

Parent pathway: Cellular processes
Contains the pathways:
- Mitosis

Participating genes (sub-pathways included) (69): LOC123881793, LOC123888063, LOC123888064, LOC123890809, LOC123891118, LOC123894579, LOC123894769, LOC123897011, LOC123898984, LOC123899749, LOC123903871, LOC123909190, LOC123909494, LOC123913897, LOC123914333, LOC123914359, LOC123917000, LOC123918063, LOC123918998, LOC123919638, LOC123920497, LOC123921315, LOC123922384, LOC123923804, Tp57577_TGAC_v2_gene13485, Tp57577_TGAC_v2_gene13859, Tp57577_TGAC_v2_gene1414, Tp57577_TGAC_v2_gene1424, Tp57577_TGAC_v2_gene14862, Tp57577_TGAC_v2_gene16056, Tp57577_TGAC_v2_gene16152, Tp57577_TGAC_v2_gene1718, Tp57577_TGAC_v2_gene17553, Tp57577_TGAC_v2_gene19233, Tp57577_TGAC_v2_gene19809, Tp57577_TGAC_v2_gene2021, Tp57577_TGAC_v2_gene20467, Tp57577_TGAC_v2_gene21071, Tp57577_TGAC_v2_gene21184, Tp57577_TGAC_v2_gene22445, Tp57577_TGAC_v2_gene22790, Tp57577_TGAC_v2_gene23561, Tp57577_TGAC_v2_gene23807, Tp57577_TGAC_v2_gene2466, Tp57577_TGAC_v2_gene25364, Tp57577_TGAC_v2_gene25532, Tp57577_TGAC_v2_gene26572, Tp57577_TGAC_v2_gene26904, Tp57577_TGAC_v2_gene27184, Tp57577_TGAC_v2_gene27186, Tp57577_TGAC_v2_gene28014, Tp57577_TGAC_v2_gene28428, Tp57577_TGAC_v2_gene30513, Tp57577_TGAC_v2_gene30851, Tp57577_TGAC_v2_gene31713, Tp57577_TGAC_v2_gene328, Tp57577_TGAC_v2_gene3376, Tp57577_TGAC_v2_gene34902, Tp57577_TGAC_v2_gene35633, Tp57577_TGAC_v2_gene36794, Tp57577_TGAC_v2_gene37845, Tp57577_TGAC_v2_gene38477, Tp57577_TGAC_v2_gene4657, Tp57577_TGAC_v2_gene4664, Tp57577_TGAC_v2_gene4912, Tp57577_TGAC_v2_gene6102, Tp57577_TGAC_v2_gene6418, Tp57577_TGAC_v2_gene8175, Tp57577_TGAC_v2_gene980